ABC transporters - Jejuibacter calystegiae
KEGG pathway izh02010
Organism: Jejuibacter calystegiae (Prokaryotes > Bacteria > Enterobacteria > Jejuibacter)
Derived from the reference map by orthology, which does not show that the pathway is active here.
Class: Environmental Information Processing > Membrane transport

Interactions and regulation (reference wiring, genes placed by orthology):
  Sulfate/Thiosulfate is linked to the complex of cysA + cysW + cysT + FEM41_22985 [cysP] (relation type not given).
  Orthophosphate is linked to the complex of pstB + pstA + pstC + pstS (relation type not given).
  Nitrate/Nitrite/Cyanate is linked to the complex of FEM41_19245 [nrtC] + ntrB + FEM41_19255 [nrtA] (relation type not given).
  L-Lysine/L-Arginine/L-Ornithine is linked to the complex of argT + FEM41_22490 [hisQ] + FEM41_22485 [hisM] + hisP (relation type not given).
  L-Glutamine is linked to the complex of glnQ + glnP + glnH (relation type not given).
  Orthophosphoric monoester is linked to the complex of phnC + phnE + phnD (relation type not given).
  L-Histidine is linked to the complex of hisP + FEM41_22490 [hisQ] + FEM41_22485 [hisM] + hisJ (relation type not given).
  Taurine is linked to the complex of tauB + tauC + tauA (relation type not given).
  Alkanesulfonate is linked to the complex of ssuB + ssuC + FEM41_08880 [ssuA] group (FEM41_08880 [ssuA], FEM41_14510 [ssuA], FEM41_17500 [ssuA], FEM41_21285 [ssuA]) (relation type not given).
  L-Arginine is linked to the complex of artP + artQ + artM + FEM41_14170 [artI] + FEM41_14145 [artJ] (relation type not given).
  L-Glutamate/L-Aspartate is linked to the complex of FEM41_13155 [gltL] + FEM41_13165 [gltJ] + gltK + FEM41_13170 [gltI] (relation type not given).
  Spermidine/Putrescine is linked to the complex of potA + potB + potC + potD (relation type not given).
  Thiamine is linked to the complex of thiQ + thiP + FEM41_09415 [thiB] (relation type not given).
  Molybdate is linked to the complex of modF + modC/FEM41_07985 [modC] + modB/FEM41_07980 [modB] + modA group (modA, FEM41_07975 [modA], FEM41_12615 [modA], FEM41_20495 [modA]) (relation type not given).
  L-Cystine is linked to the complex of yecC + tcyL + tcyJ (relation type not given).
  Lipoprotein is linked to the complex of lolD + lolC/lolE (relation type not given).
  Lipopolysaccharide is linked to the complex of lptB + lptG + lptF (relation type not given).
  Heme is linked to the complex of ccmA + ccmB + FEM41_22695 [ccmC] (relation type not given).
  Maltose/Maltodextrin is linked to the complex of malK + malG + malF + malE (relation type not given).
  Betaine/Choline/L-Proline is linked to the complex of proV + proW + proX (relation type not given).
  Betaine/Choline/L-Proline is linked to the complex of osmV/FEM41_21815 [opuA] + osmW group (osmW, FEM41_16965 [opuBD], FEM41_21810 [opuBD], FEM41_21820 [opuBD]) + FEM41_16960 [opuC]/FEM41_21825 [opuC] (relation type not given).
  Galactose oligosaccharide/Cyclomaltodextrin/Maltodextrin is linked to malK (relation type not given).
  L-Valine/L-Leucine/L-Isoleucine is linked to the complex of livF + FEM41_03905 [livG] + FEM41_03910 [livM] + livH + FEM41_03925 [livK] (relation type not given).
  Mannitol/D-Sorbitol is linked to malK (relation type not given).
  D-Methionine is linked to the complex of metN + metI + FEM41_00660 [metQ]/FEM41_10225 [metQ] (relation type not given).
  Urea is linked to the complex of urtE/FEM41_13765 [urtE] + urtD + urtC + urtB + urtA (relation type not given).
  Pectate/D-Galacturonate is linked to the complex of FEM41_00565 [togA] + FEM41_00560 [togN] + FEM41_00555 [togM] + FEM41_00570 [togB] (relation type not given).
  Oligopeptide is linked to the complex of FEM41_19095 [oppF] + FEM41_19100 [oppD] + oppC + oppB + oppA/FEM41_18755 [oppA] (relation type not given).
  Dipeptide/Heme/5-Aminolevulinate is linked to the complex of FEM41_04360 [dppF] + dppD + dppC + dppB + FEM41_04380 [dppA] (relation type not given).
  alpha,alpha-Trehalose/Maltose is linked to malK (relation type not given).
  Glutathione is linked to the complex of gsiA + gsiD + gsiC + gsiB (relation type not given).
  Phospholipid is linked to the complex of mlaF + mlaE + mlaC + mlaD + mlaB (relation type not given).
  Vitamin B12 is linked to the complex of btuD + btuC + btuF (relation type not given).
  Coelichelin/Fe-enterobactin is linked to the complex of fepB + fepD + fepC + fepG (relation type not given).
  Fe(III)hydroxamate is linked to the complex of fhuD + fhuB + fhuC (relation type not given).
  Zinc cation is linked to the complex of znuC + znuB + znuA (relation type not given).
  L-Arabinose is linked to the complex of FEM41_20600 [araG] + araH + FEM41_20605 [araF] (relation type not given).
  AI-2/D-Ribose/D-Xylose is linked to the complex of rbsA/FEM41_20580 [rbsA] + rbsC/FEM41_20575 [rbsC] + rbsB/FEM41_20585 [rbsB] (relation type not given).
  D-Galactofuranose is linked to the complex of FEM41_08090 [ytfQ] + FEM41_08095 [ytfR] + yjfF/FEM41_08100 [ytfT] (relation type not given).
  Erythritol is linked to the complex of FEM41_03855 [eryE]/FEM41_12550 [eryE] + FEM41_03850 [eryF]/FEM41_12555 [eryF] + FEM41_03865 [eryG]/FEM41_12560 [eryG] (relation type not given).

Genes:
  FEM41_22985: sulfate ABC transporter substrate-binding protein [K02048]
  FEM41_06205: sulfate ABC transporter substrate-binding protein [K23163]
  cysT (FEM41_22980): sulfate/thiosulfate ABC transporter permease CysT [K02046]
  cysW (FEM41_22975): sulfate/thiosulfate ABC transporter permease CysW [K02047]
  cysA (FEM41_22970): sulfate/thiosulfate ABC transporter ATP-binding protein CysA [K02045; EC 7.3.2.3]
  FEM41_19255: ABC transporter substrate-binding protein [K15576]
  ntrB (FEM41_19250): nitrate ABC transporter permease [K15577]
  FEM41_19245: ABC transporter ATP-binding protein [K15578; EC 7.3.2.4]
  tauA (FEM41_03485): taurine ABC transporter substrate-binding protein [K15551]
  tauC (FEM41_03475): taurine ABC transporter permease TauC [K15552]
  tauB (FEM41_03480): taurine ABC transporter ATP-binding subunit [K10831; EC 7.6.2.7]
  FEM41_08880: ABC transporter substrate-binding protein [K15553]
  FEM41_14510: sulfonate ABC transporter substrate-binding protein [K15553]
  FEM41_17500: aliphatic sulfonate ABC transporter substrate-binding protein [K15553]
  FEM41_21285: sulfonate ABC transporter substrate-binding protein [K15553]
  ssuC (FEM41_14500): aliphatic sulfonate ABC transporter permease SsuC [K15554]
  ssuB (FEM41_14495): aliphatic sulfonates ABC transporter ATP-binding protein [K15555; EC 7.6.2.14]
  FEM41_07975: molybdate ABC transporter substrate-binding protein [K02020]
  FEM41_12615: ABC transporter substrate-binding protein [K02020]
  modA (FEM41_13690): molybdate ABC transporter substrate-binding protein [K02020]
  FEM41_20495: molybdenum ABC transporter substrate-binding protein [K02020]
  FEM41_07980: ABC transporter permease subunit [K02018]
  modB (FEM41_13695): molybdate ABC transporter permease subunit [K02018]
  FEM41_07985: ATP-binding cassette domain-containing protein [K02017; EC 7.3.2.5]
  modC (FEM41_13700): molybdenum ABC transporter ATP-binding protein ModC [K02017; EC 7.3.2.5]
  modF (FEM41_13660): molybdate ABC transporter ATP-binding protein ModF [K05776]
  FEM41_09415: thiamine ABC transporter substrate binding subunit [K02064]
  thiP (FEM41_09410): thiamine/thiamine pyrophosphate ABC transporter permease ThiP [K02063]
  thiQ (FEM41_09405): thiamine ABC transporter ATP-binding protein ThiQ [K02062; EC 7.6.2.15]
  potD (FEM41_15655): spermidine/putrescine ABC transporter substrate-binding protein PotD [K11069]
  potC (FEM41_15660): spermidine/putrescine ABC transporter permease PotC [K11070]
  potB (FEM41_15665): spermidine/putrescine ABC transporter permease PotB [K11071]
  potA (FEM41_15670): spermidine/putrescine ABC transporter ATP-binding protein PotA [K11072; EC 7.6.2.11]
  proX (FEM41_24255): glycine betaine/L-proline ABC transporter substrate-binding protein ProX [K02002]
  proW (FEM41_24250): glycine betaine/L-proline ABC transporter permease ProW [K02001]
  proV (FEM41_24245): glycine betaine/L-proline ABC transporter ATP-binding protein ProV [K02000; EC 7.6.2.9]
  FEM41_16960: glycine betaine ABC transporter substrate-binding protein [K05845]
  FEM41_21825: ABC transporter substrate-binding protein [K05845]
  osmW (FEM41_16955): osmoprotectant ABC transporter permease OsmW [K05846]
  FEM41_16965: ABC transporter permease [K05846]
  FEM41_21810: ABC transporter permease [K05846]
  FEM41_21820: ABC transporter permease [K05846]
  osmV (FEM41_16950): osmoprotectant ABC transporter ATP-binding protein OsmV [K05847; EC 7.6.2.9]
  FEM41_21815: ABC transporter ATP-binding protein [K05847; EC 7.6.2.9]
  malE (FEM41_12320): maltose/maltodextrin ABC transporter substrate-binding protein MalE [K10108]
  malF (FEM41_12315): maltose ABC transporter permease MalF [K10109]
  malG (FEM41_12310): maltose ABC transporter permease MalG [K10110]
  malK (FEM41_12325): maltose/maltodextrin ABC transporter ATP-binding protein MalK [K10111; EC 7.5.2.-]
  FEM41_00570: carbohydrate ABC transporter substrate-binding protein [K10192]
  FEM41_00555: sugar ABC transporter permease [K10193]
  FEM41_00560: carbohydrate ABC transporter permease [K10194]
  FEM41_00565: ABC transporter ATP-binding protein [K10195]
  mlaC (FEM41_02815): phospholipid-binding protein MlaC [K07323]
  mlaD (FEM41_02820): outer membrane lipid asymmetry maintenance protein MlaD [K02067]
  mlaE (FEM41_02825): lipid asymmetry maintenance ABC transporter permease subunit MlaE [K02066]
  mlaB (FEM41_02810): lipid asymmetry maintenance protein MlaB [K07122]
  mlaF (FEM41_02830): phospholipid ABC transporter ATP-binding protein MlaF [K02065]
  rbsB (FEM41_05470): ribose ABC transporter substrate-binding protein RbsB [K10439]
  FEM41_20585: substrate-binding domain-containing protein [K10439]
  rbsC (FEM41_05475): ribose ABC transporter permease [K10440]
  FEM41_20575: ABC transporter permease [K10440]
  rbsA (FEM41_05480): ribose ABC transporter ATP-binding protein RbsA [K10441; EC 7.5.2.7]
  FEM41_20580: sugar ABC transporter ATP-binding protein [K10441; EC 7.5.2.7]
  rbsD (FEM41_05485): D-ribose pyranase [K06726; EC 5.4.99.62]
  FEM41_20605: arabinose ABC transporter substrate-binding protein [K10537]
  araH (FEM41_20595): L-arabinose ABC transporter permease AraH [K10538]
  FEM41_20600: L-arabinose ABC transporter ATP-binding protein AraG [K10539; EC 7.5.2.12]
  FEM41_08090: ABC transporter substrate-binding protein [K23508]
  FEM41_08100: ABC transporter permease [K23509]
  yjfF (FEM41_08105): sugar ABC transporter permease YjfF [K23509]
  FEM41_08095: sugar ABC transporter ATP-binding protein [K10820; EC 7.5.2.9]
  FEM41_03865: substrate-binding domain-containing protein [K17202]
  FEM41_12560: D-ribose ABC transporter substrate-binding protein [K17202]
  FEM41_03850: ABC transporter permease [K17203]
  FEM41_12555: ABC transporter permease [K17203]
  FEM41_03855: sugar ABC transporter ATP-binding protein [K17204]
  FEM41_12550: sugar ABC transporter ATP-binding protein [K17204]
  pstS (FEM41_05595): phosphate ABC transporter substrate-binding protein PstS [K02040]
  pstC (FEM41_05600): phosphate ABC transporter permease PstC [K02037]
  pstA (FEM41_05605): phosphate ABC transporter permease PstA [K02038]
  pstB (FEM41_05610): phosphate ABC transporter ATP-binding protein PstB [K02036; EC 7.3.2.1]
  phnD (FEM41_07585): phosphonate ABC transporter substrate-binding protein [K02044]
  phnE (FEM41_07580): phosphonate ABC transporter, permease protein PhnE [K02042]
  phnC (FEM41_07590): phosphonate ABC transporter ATP-binding protein [K02041; EC 7.3.2.2]
  argT (FEM41_22500): lysine/arginine/ornithine ABC transporter substrate-binding protein ArgT [K10013]
  FEM41_22485: ABC transporter permease subunit [K10015]
  FEM41_22490: ABC transporter permease subunit [K10016]
  hisP (FEM41_22480): histidine ABC transporter ATP-binding protein HisP [K10017; EC 7.4.2.1]
  hisJ (FEM41_22495): histidine ABC transporter substrate-binding protein HisJ [K10014]
  glnH (FEM41_13950): glutamine ABC transporter substrate-binding protein GlnH [K10036]
  glnP (FEM41_13945): glutamine ABC transporter permease GlnP [K10037]
  glnQ (FEM41_13940): glutamine ABC transporter ATP-binding protein GlnQ [K10038; EC 7.4.2.1]
  FEM41_14145: arginine ABC transporter substrate-binding protein [K09996]
  FEM41_14170: arginine ABC transporter substrate-binding protein [K09997]
  artM (FEM41_14160): arginine ABC transporter permease ArtM [K09998]
  artQ (FEM41_14165): arginine ABC transporter permease ArtQ [K09999]
  artP (FEM41_14175): arginine ABC transporter ATP-binding protein ArtP [K10000; EC 7.4.2.1]
  FEM41_13170: amino acid ABC transporter substrate-binding protein [K10001]
  gltK (FEM41_13160): glutamate/aspartate ABC transporter permease GltK [K10002]
  FEM41_13165: amino acid ABC transporter permease [K10003]
  FEM41_13155: amino acid ABC transporter ATP-binding protein [K10004; EC 7.4.2.1]
  tcyJ (FEM41_21000): cystine ABC transporter substrate-binding protein [K02424]
  tcyL (FEM41_20990): cystine ABC transporter permease [K10009]
  yecC (FEM41_20985): L-cystine ABC transporter ATP-binding protein YecC [K10010; EC 7.4.2.1]
  FEM41_03925: branched-chain amino acid ABC transporter substrate-binding protein [K01999]
  livH (FEM41_03915): high-affinity branched-chain amino acid ABC transporter permease LivH [K01997]
  FEM41_03910: high-affinity branched-chain amino acid ABC transporter permease LivM [K01998]
  FEM41_03905: ABC transporter ATP-binding protein [K01995]
  livF (FEM41_03900): high-affinity branched-chain amino acid ABC transporter ATP-binding protein LivF [K01996]
  FEM41_00660: MetQ/NlpA family lipoprotein [K02073]
  FEM41_10225: MetQ/NlpA family lipoprotein [K02073]
  metI (FEM41_10230): methionine ABC transporter permease MetI [K02072]
  metN (FEM41_10235): methionine ABC transporter ATP-binding protein MetN [K02071]
  urtA (FEM41_17125): urea ABC transporter substrate-binding protein [K11959]
  urtB (FEM41_17130): urea ABC transporter permease subunit UrtB [K11960]
  urtC (FEM41_17135): urea ABC transporter permease subunit UrtC [K11961]
  urtD (FEM41_17140): urea ABC transporter ATP-binding protein UrtD [K11962]
  FEM41_13765: ATP-binding cassette domain-containing protein [K11963]
  urtE (FEM41_17145): urea ABC transporter ATP-binding subunit UrtE [K11963]
  FEM41_18755: oligopeptide ABC transporter substrate-binding protein OppA [K15580]
  oppA (FEM41_19115): oligopeptide ABC transporter substrate-binding protein OppA [K15580]
  oppB (FEM41_19110): oligopeptide ABC transporter permease OppB [K15581]
  oppC (FEM41_19105): oligopeptide ABC transporter permease OppC [K15582]
  FEM41_19100: ABC transporter ATP-binding protein [K15583]
  FEM41_19095: ABC transporter ATP-binding protein [K10823]
  FEM41_04380: ABC transporter substrate-binding protein [K12368]
  dppB (FEM41_04375): dipeptide ABC transporter permease DppB [K12369]
  dppC (FEM41_04370): dipeptide ABC transporter permease DppC [K12370]
  dppD (FEM41_04365): dipeptide ABC transporter ATP-binding protein [K12371]
  FEM41_04360: ABC transporter ATP-binding protein [K12372]
  sapA (FEM41_18835): peptide ABC transporter substrate-binding protein SapA [K19226]
  sapB (FEM41_18840): peptide ABC transporter permease SapB [K19227]
  sapC (FEM41_18845): peptide ABC transporter permease SapC [K19228]
  sapD (FEM41_18850): peptide ABC transporter ATP-binding protein SapD [K19229]
  sapF (FEM41_18855): peptide ABC transporter ATP-binding protein SapF [K19230]
  gsiB (FEM41_14030): glutathione ABC transporter substrate-binding protein GsiB [K13889]
  gsiC (FEM41_14035): glutathione ABC transporter permease GsiC [K13890]
  gsiD (FEM41_14040): glutathione ABC transporter permease GsiD [K13891]
  gsiA (FEM41_14025): glutathione ABC transporter ATP-binding protein GsiA [K13892]
  FEM41_21995: ABC transporter substrate-binding protein [K13893]
  FEM41_22000: microcin C ABC transporter permease YejB [K13894]
  FEM41_22005: ABC transporter permease subunit [K13895]
  yejF (FEM41_22010): microcin C ABC transporter ATP-binding protein YejF [K13896]
  fepB (FEM41_12935): Fe2+-enterobactin ABC transporter substrate-binding protein [K23185]
  fepD (FEM41_12925): Fe(3+)-siderophore ABC transporter permease [K23186]
  fepG (FEM41_12920): iron-enterobactin ABC transporter permease [K23187]
  fepC (FEM41_12915): iron-enterobactin ABC transporter ATP-binding protein [K23188; EC 7.2.2.17, 7.2.2.-]
  fhuD (FEM41_09910): Fe(3+)-hydroxamate ABC transporter substrate-binding protein FhuD [K23227]
  fhuB (FEM41_09915): Fe(3+)-hydroxamate ABC transporter permease FhuB [K23228]
  fhuC (FEM41_09905): Fe3+-hydroxamate ABC transporter ATP-binding protein FhuC [K10829; EC 7.2.2.16]
  btuF (FEM41_09950): vitamin B12 ABC transporter substrate-binding protein BtuF [K06858]
  btuC (FEM41_16185): vitamin B12 ABC transporter permease BtuC [K06073]
  btuD (FEM41_16195): vitamin B12 ABC transporter ATP-binding protein BtuD [K06074; EC 7.6.2.8]
  znuA (FEM41_20370): zinc ABC transporter substrate-binding protein ZnuA [K09815]
  znuB (FEM41_20380): zinc ABC transporter permease subunit ZnuB [K09816]
  znuC (FEM41_20375): zinc ABC transporter ATP-binding protein ZnuC [K09817; EC 7.2.2.20]
  lolC (FEM41_15625): lipoprotein-releasing ABC transporter permease subunit LolC [K09808]
  lolE (FEM41_15635): lipoprotein-releasing ABC transporter permease subunit LolE [K09808]
  lolD (FEM41_15630): lipoprotein-releasing ABC transporter ATP-binding protein LolD [K09810; EC 7.6.2.-]
  ccmD (FEM41_22690): heme exporter protein CcmD [K02196]
  FEM41_22695: heme ABC transporter permease [K02195]
  ccmB (FEM41_22700): heme exporter protein CcmB [K02194]
  ccmA (FEM41_22705): cytochrome c biogenesis heme-transporting ATPase CcmA [K02193; EC 7.6.2.5]
  lptF (FEM41_02555): LPS export ABC transporter permease LptF [K07091]
  lptG (FEM41_02550): LPS export ABC transporter permease LptG [K11720]
  lptB (FEM41_02860): LPS export ABC transporter ATP-binding protein [K06861; EC 7.5.2.5]
  ftsX (FEM41_03965): cell division protein FtsX [K09811]
  ftsE (FEM41_03970): cell division ATP-binding protein FtsE [K09812]
  msbA (FEM41_14395): lipid A ABC transporter ATP-binding protein/permease MsbA [K11085; EC 7.5.2.6]
  FEM41_11070: SmdA family multidrug ABC transporter permease/ATP-binding protein [K18889]
  FEM41_11075: SmdB family multidrug efflux ABC transporter permease/ATP-binding protein [K18890]
  FEM41_21255: ABC transporter ATP-binding protein [K18895]
  FEM41_01425: peptidase domain-containing ABC transporter [K13409]
  FEM41_08670: peptidase domain-containing ABC transporter [K13409]
  FEM41_11035: peptidase domain-containing ABC transporter [K13409]
  FEM41_22080: peptidase domain-containing ABC transporter [K13409]
  FEM41_22640: peptidase domain-containing ABC transporter [K13409]
  FEM41_00675: type I secretion system permease/ATPase [K12541]
  FEM41_01030: type I secretion system permease/ATPase [K12541]
  FEM41_01085: type I secretion system permease/ATPase [K12541]
  FEM41_04100: type I secretion system permease/ATPase [K12541]
  FEM41_12100: type I secretion system permease/ATPase [K12541]
  FEM41_15760: type I secretion system permease/ATPase [K12541]
  FEM41_16380: type I secretion system permease/ATPase [K12541]
  FEM41_06360: type I secretion system permease/ATPase [K12536]
  cydC (FEM41_14280): cysteine/glutathione ABC transporter ATP-binding protein/permease CydC [K16012]
  cydD (FEM41_14285): cysteine/glutathione ABC transporter permease/ATP-binding protein CydD [K16013]
  macB (FEM41_14250): macrolide ABC transporter ATP-binding protein/permease MacB [K05685; EC 7.6.2.-]
  FEM41_22095: multidrug ABC transporter permease/ATP-binding protein [K06159]
